EMBL GEMs Sediminimonas qiaohouensis DSM 21189: Transport, Outer Membrane
Organism: Sediminimonas qiaohouensis DSM 21189
17 reactions and 7 genes.
The model file names no subsystems; reactions are grouped by the subsystem or pathway that their identifiers have in BiGG, VMH, KEGG or MetaCyc, so a group may be only a fragment of its pathway.

1. 3-methylbutanoic acid transport via diffusion (extracellular to periplasm) (3MBtex)
   3-Methylbutanoic acid [extracellular space] ⇌ 3-Methylbutanoic acid [periplasm]
   Genes: WP_026756933.1 or WP_084627475.1

2. 4-hydroxybenzaldehyde transport via diffusion (extracellular to periplasm) (4HBALDtex)
   4-Hydroxybenzaldehyde [extracellular space] ⇌ 4-Hydroxybenzaldehyde [periplasm]
   Genes: WP_026756933.1 or WP_084627475.1

3. 4-Hydroxybenzoate transport (extracellular) (4HBZtex)
   4-Hydroxybenzoate [extracellular space] ⇌ 4-Hydroxybenzoate [periplasm]
   Genes: WP_026756933.1 or WP_084627475.1

4. Butanol transport via diffusion (extracellular to periplasm) (BTOHtex)
   Butanol [extracellular space] ⇌ Butanol [periplasm]
   Genes: WP_026756933.1 or WP_084627475.1

5. Benzyl alcohol transport via diffusion (extraorganism to periplasm) (BZALCtex)
   Benzyl alcohol [periplasm] ⇌ Benzyl alcohol [extracellular space]
   Genes: WP_026756933.1 or WP_084627475.1

6. Fe-enterobactin transport via ton system (extracellular) (FEENTERtonex)
   Fe-enterobactin [extracellular space] + H+ [periplasm] → H+ [cytosol] + Fe-enterobactin [periplasm]

7. Guanine transport via diffusion (extracellular to periplasm) (GUAtex)
   Guanine [extracellular space] ⇌ Guanine [periplasm]
   Genes: WP_026756933.1 or WP_084627475.1

8. 4-hydroxyphenylacetate transport via diffusion (extracellular to periplasm) (HPAtex)
   4-Hydroxyphenylacetate [extracellular space] ⇌ 4-Hydroxyphenylacetate [periplasm]

9. Isobutyrate transport via diffusion (extracellular to periplasm) (IBTtex)
   Isobutyrate [extracellular space] ⇌ Isobutyrate [periplasm]
   Genes: WP_026756933.1 or WP_084627475.1

10. KDO(2)-lipid IV A transport via vector (periplasm to extracellular) (K2L4Atex)
   KDO(2)-lipid IV(A) [periplasm] → KDO(2)-lipid IV(A) [extracellular space]

11. Oxalate:Formate antiporter (extracellular to periplasm) (OXFOtex)
   Oxalate [extracellular space] ⇌ Oxalate [periplasm]
   Genes: WP_026756933.1 or WP_084627475.1

12. Salmochelin S4 Fe III transport via ton system extracellular (SALCHS4FEtonex)
   H+ [periplasm] + Salmochelin-S4-Fe-III [extracellular space] → H+ [cytosol] + Salmochelin-S4-Fe-III [periplasm]

13. Toluene  outer membrane porin transport (TOLtex)
   Toluene [extracellular space] ⇌ Toluene [periplasm]
   Genes: WP_026756933.1 or WP_084627475.1

14. Novobiocin transport via diffusion (extracellular to periplasm) (NOVBCNtex)
   Novobiocin [extracellular space] ⇌ Novobiocin [periplasm]
   Genes: none (spontaneous)

15. Novobiocin transport via TolC system (NOVBCNtpp)
   H+ [periplasm] + Novobiocin [periplasm] → H+ [cytosol] + Novobiocin [extracellular space]
   Genes: (WP_026756793.1 and WP_026756794.1 and WP_037374006.1) or (WP_026756793.1 and WP_026758839.1 and WP_037374006.1) or (WP_026758020.1 and WP_026758839.1 and WP_037374006.1)

16. Rifampin transport via diffusion (extracellular to periplasm) (RFAMPtex)
   Rifampin [extracellular space] ⇌ Rifampin [periplasm]
   Genes: none (spontaneous)

17. Rifampin transport via TolC system (RFAMPtpp)
   H+ [periplasm] + Rifampin [periplasm] → H+ [cytosol] + Rifampin [extracellular space]
   Genes: (WP_026756793.1 and WP_026756794.1 and WP_037374006.1) or (WP_026756793.1 and WP_026758839.1 and WP_037374006.1) or (WP_026758020.1 and WP_026758839.1 and WP_037374006.1)

Genes: WP_026756933.1, WP_084627475.1, WP_026756793.1, WP_026756794.1, WP_037374006.1, WP_026758839.1, WP_026758020.1